Organism: Actinokineospora auranticolor. Proteins placed by automatic annotation (unreviewed entries).

Other members. Genes: CLV40_12128 (A0A2S6GG19), CLV40_11183 (A0A2S6GLL2)

Pathway: phytoene biosynthesis (carotenoid biosynthesis) in Actinokineospora auranticolor.
